A KEGG organism pathway
Organism: Pseudomonas sp. StFLB209 (Prokaryotes > Bacteria > other Gammaproteobacteria > Pseudomonas)
Genes are placed on KEGG's reference pathway by orthology. The organism may not use every step.

[Reaction sequence 1]
(1) Phosphoenolpyruvate + D-Erythrose 4-phosphate => 2-Dehydro-3-deoxy-D-arabino-heptonate 7-phosphate. Phosphoenolpyruvate + D-Erythrose 4-phosphate + H2O <=> 2-Dehydro-3-deoxy-D-arabino-heptonate 7-phosphate + Orthophosphate (R01826, EC 2.5.1.54). Catalysed by 3-deoxy-7-phosphoheptulonate synthase: PSCI_0324, PSCI_4022, PSCI_4847.
(2) 2-Dehydro-3-deoxy-D-arabino-heptonate 7-phosphate => 3-Dehydroquinate. 2-Dehydro-3-deoxy-D-arabino-heptonate 7-phosphate <=> 3-Dehydroquinate + Orthophosphate (R03083, EC 4.2.3.4). Catalysed by 3-dehydroquinate synthase: aroB (PSCI_2236).
(3) 3-Dehydroquinate <=> 3-Dehydroshikimate. 3-Dehydroquinate <=> 3-Dehydroshikimate + H2O (R03084, EC 4.2.1.10). Catalysed by 3-dehydroquinate dehydratase II: PSCI_2430.
(4) 3-Dehydroshikimate <=> Shikimate. Shikimate + NADP+ <=> 3-Dehydroshikimate + NADPH + H+ (R02413, EC 1.1.1.25). Catalysed by shikimate dehydrogenase: aroE (PSCI_1685), PSCI_3979.
(5) Shikimate => Shikimate 3-phosphate. ATP + Shikimate <=> ADP + Shikimate 3-phosphate (R02412, EC 2.7.1.71). Catalysed by shikimate kinase: aroK (PSCI_2235).
(6) Shikimate 3-phosphate <=> 5-O-(1-Carboxyvinyl)-3-phosphoshikimate. Phosphoenolpyruvate + Shikimate 3-phosphate <=> Orthophosphate + 5-O-(1-Carboxyvinyl)-3-phosphoshikimate (R03460, EC 2.5.1.19). Catalysed by 3-phosphoshikimate 1-carboxyvinyltransferase: PSCI_5292; cyclohexadieny/prephenate dehydrogenase / 3-phosphoshikimate 1-carboxyvinyltransferase: PSCI_0345.
(7) 5-O-(1-Carboxyvinyl)-3-phosphoshikimate => Chorismate. 5-O-(1-Carboxyvinyl)-3-phosphoshikimate <=> Chorismate + Orthophosphate (R01714, EC 4.2.3.5). Catalysed by chorismate synthase: PSCI_3696.

[Reaction sequence 2]
(1) Chorismate => Anthranilate. Chorismate + Ammonia <=> Anthranilate + Pyruvate + H2O (R00985, EC 4.1.3.27). Catalysed by anthranilate synthase component I: PSCI_1223; anthranilate synthase component II: PSCI_1221. Alternatively: Chorismate + L-Glutamine <=> Anthranilate + Pyruvate + L-Glutamate (R00986, EC 4.1.3.27). Catalysed by anthranilate synthase component I: PSCI_1223; anthranilate synthase component II: PSCI_1221.
(2) Anthranilate <=> N-(5-Phospho-D-ribosyl)anthranilate. N-(5-Phospho-D-ribosyl)anthranilate + Diphosphate <=> Anthranilate + 5-Phospho-alpha-D-ribose 1-diphosphate (R01073, EC 2.4.2.18). Catalysed by anthranilate phosphoribosyltransferase: trpD (PSCI_1220).
(3) N-(5-Phospho-D-ribosyl)anthranilate <=> 1-(2-Carboxyphenylamino)-1-deoxy-D-ribulose 5-phosphate (R03509, EC 5.3.1.24). Catalysed by phosphoribosylanthranilate isomerase: PSCI_5578.
(4) 1-(2-Carboxyphenylamino)-1-deoxy-D-ribulose 5-phosphate <=> Indoleglycerol phosphate. 1-(2-Carboxyphenylamino)-1-deoxy-D-ribulose 5-phosphate <=> Indoleglycerol phosphate + CO2 + H2O (R03508, EC 4.1.1.48). Catalysed by indole-3-glycerol phosphate synthase: trpC (PSCI_1219).
(5) Indoleglycerol phosphate <=> L-Tryptophan. L-Serine + Indoleglycerol phosphate <=> L-Tryptophan + D-Glyceraldehyde 3-phosphate + H2O (R02722, EC 4.2.1.20). Catalysed by tryptophan synthase alpha chain: trpA (PSCI_1678); tryptophan synthase beta chain: PSCI_1677.

[Reaction sequence 3]
(1) Chorismate <=> Prephenate (R01715, EC 5.4.99.5). Catalysed by chorismate mutase / prephenate dehydratase: PSCI_0346.
(2) Prephenate => Phenylpyruvate. Prephenate <=> Phenylpyruvate + H2O + CO2 (R01373, EC 4.2.1.51, 4.2.1.91). Catalysed by cyclohexadienyl dehydratase: PSCI_0626; chorismate mutase / prephenate dehydratase: PSCI_0346.
(3) Phenylpyruvate <=> L-Phenylalanine. L-Phenylalanine + 2-Oxoglutarate <=> Phenylpyruvate + L-Glutamate (R00694, EC 2.6.1.1, 2.6.1.57, 2.6.1.9). Catalysed by aspartate aminotransferase: PSCI_0119, PSCI_4456, aata3 (PSCI_4985); histidinol-phosphate aminotransferase: PSCI_2827; aromatic-amino-acid transaminase: PSCI_1339, PSCI_3803.

[Reaction sequence 4]
(1) Chorismate <=> Prephenate. Reaction R01715 (PSCI_0346), as in step 1 of reaction sequence 3.
(2) Prephenate => L-Arogenate. Oxaloacetate + L-Arogenate <=> L-Aspartate + Prephenate (R01731, EC 2.6.1.57). Catalysed by aromatic-amino-acid transaminase: PSCI_1339, PSCI_3803.
(3) L-Arogenate => L-Tyrosine. L-Arogenate + NAD+ <=> L-Tyrosine + CO2 + NADH + H+ (R00732, EC 1.3.1.43). Catalysed by cyclohexadieny/prephenate dehydrogenase / 3-phosphoshikimate 1-carboxyvinyltransferase: PSCI_0345.

[Reaction sequence 5]
(1) Chorismate <=> Prephenate. Reaction R01715 (PSCI_0346), as in step 1 of reaction sequence 3.
(2) Prephenate <=> 3-(4-Hydroxyphenyl)pyruvate. Prephenate + NAD+ <=> 3-(4-Hydroxyphenyl)pyruvate + CO2 + NADH + H+ (R01728, EC 1.3.1.12). Catalysed by cyclohexadieny/prephenate dehydrogenase / 3-phosphoshikimate 1-carboxyvinyltransferase: PSCI_0345.
(3) 3-(4-Hydroxyphenyl)pyruvate <=> L-Tyrosine. L-Tyrosine + 2-Oxoglutarate <=> 3-(4-Hydroxyphenyl)pyruvate + L-Glutamate (R00734, EC 2.6.1.1, 2.6.1.57, 2.6.1.9). Catalysed by aspartate aminotransferase: PSCI_0119, PSCI_4456, aata3; histidinol-phosphate aminotransferase: PSCI_2827; aromatic-amino-acid transaminase: PSCI_1339, PSCI_3803.

[Further reactions]
* L-Arogenate => L-Phenylalanine. L-Arogenate <=> L-Phenylalanine + H2O + CO2 (R00691, EC 4.2.1.51, 4.2.1.91). Catalysed by cyclohexadienyl dehydratase: PSCI_0626; chorismate mutase / prephenate dehydratase: PSCI_0346.
* 3-Dehydroshikimate => 3,4-Dihydroxybenzoate. 3-Dehydroshikimate <=> 3,4-Dihydroxybenzoate + H2O (R01627, EC 4.2.1.118). Catalysed by 3-dehydroshikimate dehydratase: PSCI_3911.
* Shikimate <=> 3-Dehydroshikimate. Shikimate + PQQ <=> 3-Dehydroshikimate + PQQH2 (R02415, EC 1.1.5.8). Catalysed by quinate dehydrogenase (quinone): PSCI_2560.
* Shikimate <=> 3-Dehydroshikimate. Shikimate + NAD+ <=> 3-Dehydroshikimate + NADH + H+ (R06847, EC 1.1.1.24). Catalysed by quinate/shikimate dehydrogenase (NAD+): PSCI_3913.
* Indoleglycerol phosphate <=> Indole. Indoleglycerol phosphate <=> Indole + D-Glyceraldehyde 3-phosphate (R02340, EC 4.2.1.20). Catalysed by tryptophan synthase alpha chain: trpA; tryptophan synthase beta chain: PSCI_1677.
* Indole => L-Tryptophan. L-Serine + Indole <=> L-Tryptophan + H2O (R00674, EC 4.2.1.20). Catalysed by tryptophan synthase alpha chain: trpA; tryptophan synthase beta chain: PSCI_1677.
* Quinate <=> 3-Dehydroquinate. Quinate + NAD+ <=> 3-Dehydroquinate + NADH + H+ (R01872, EC 1.1.1.24). Catalysed by quinate/shikimate dehydrogenase (NAD+): PSCI_3913.
* Quinate <=> 3-Dehydroquinate. Quinate + PQQ <=> PQQH2 + 3-Dehydroquinate (R01873, EC 1.1.5.8). Catalysed by quinate dehydrogenase (quinone): PSCI_2560.

[Compounds on the reference map, across all species]
Phosphoenolpyruvate; L-Tryptophan; L-Phenylalanine; L-Tyrosine; Anthranilate; 5-Phospho-alpha-D-ribose 1-diphosphate; Phenylpyruvate; 3,4-Dihydroxybenzoate; Chorismate; Prephenate; D-Erythrose 4-phosphate; Quinate; D-Fructose 1,6-bisphosphate; L-Aspartate 4-semialdehyde; Indole; Shikimate; 3-Hydroxybenzoate; L-Arogenate; 3-Dehydroquinate; D-Fructose 1-phosphate; 3-(4-Hydroxyphenyl)pyruvate; 5-O-(1-Carboxyvinyl)-3-phosphoshikimate; 1-(2-Carboxyphenylamino)-1-deoxy-D-ribulose 5-phosphate; 3-Dehydroshikimate; Shikimate 3-phosphate; Indoleglycerol phosphate; N-(5-Phospho-D-ribosyl)anthranilate; 2-Dehydro-3-deoxy-D-arabino-heptonate 7-phosphate; 6-Deoxy-5-ketofructose 1-phosphate; 2-Amino-3,7-dideoxy-D-threo-hept-6-ulosonic acid; L-Homophenylalanine; 2-Oxo-4-phenylbutyric acid; 2-Benzylmalic acid; 3-Benzylmalic acid; (4R,5R)-4,5-Dihydroxycyclohexa-1(6),2-diene-1-carboxylate

Name of this pathway: Phenylalanine, tyrosine and tryptophan biosynthesis - Pseudomonas sp. StFLB209
KEGG pathway pses00400
Class: Metabolism > Amino acid metabolism

[Modules complete in this genome]
* Shikimate pathway, phosphoenolpyruvate + erythrose-4P => chorismate (M00022)
* Tryptophan biosynthesis, chorismate => tryptophan (M00023)
* Phenylalanine biosynthesis, chorismate => phenylpyruvate => phenylalanine (M00024)
* Tyrosine biosynthesis, chorismate => arogenate => tyrosine (M00040)

[Related pathways]
* Glycolysis / Gluconeogenesis; Pentose phosphate pathway; Ubiquinone and other terpenoid-quinone biosynthesis; Tyrosine metabolism; Phenylalanine metabolism; Benzoate degradation; Tryptophan metabolism; Carbon fixation by Calvin cycle; Folate biosynthesis
